MapMan bin: Protein homeostasis > ubiquitin-proteasome system > ubiquitin-fold protein conjugation > ubiquitin conjugation (ubiquitylation) > ubiquitin-ligase E3 activities > RING-domain E3 ligase activities > RING-H2-class ligase activities > ubiquitin protein ligase (RIN)
Species: Cardamine hirsuta
Database: MapMan bin assignment (PLAZA 5.0)
Identifier: 19.2.2.1.4.3.3.5
Parent bin: Protein homeostasis > ubiquitin-proteasome system > ubiquitin-fold protein conjugation > ubiquitin conjugation (ubiquitylation) > ubiquitin-ligase E3 activities > RING-domain E3 ligase activities > RING-H2-class ligase activities

Genes assigned to this bin (1):
- CARHR232640
